Organism: Mus musculus (translated from human by orthology)
Evidence: text mining, prediction, high-throughput screens or automatic expansion of pathway diagrams; not curated as such by hand

Text-mined or predicted regulation:
Mxd1 induces transcription of [this gene product] [ExTRI; PMID 10786671]
Transcription factors without a cited paper, each regulates transcription of [this gene product]: Esr1 [PAZAR, DoRothEA confidence D]

Target: Ampd1
Identifier: Q3V1D3
Protein name: AMP deaminase 1